Lipid metabolism > phytosterol metabolism > phytosterol homeostasis
Manihot esculenta, MapMan bin assignment (MapMan store resource 540)

Identifier: 5.5.5
Parent bin: Lipid metabolism > phytosterol metabolism
Child terms with annotated genes: Lipid metabolism > phytosterol metabolism > phytosterol homeostasis > regulatory protein (HISE1) (1)

Lipid metabolism > phytosterol metabolism > phytosterol homeostasis > regulatory protein (HISE1) (1):
LOC110625235
